DTDP-L-rhamnose biosynthesis in Swaminathania salitolerans

Class: Carbohydrate biosynthesis. Proteins placed by automatic annotation (unreviewed entries).

Member: dTDP-4-dehydrorhamnose 3,5-epimerase (EC 5.1.3.13). Genes: SSA02_18940 (A0A511BQV7)
  dTDP-4-dehydro-6-deoxy-alpha-D-glucose = dTDP-4-dehydro-beta-L-rhamnose [RHEA:16969]
Member: dTDP-4-dehydrorhamnose reductase (EC 1.1.1.133). Genes: rfbD (SSA02_18930, A0A511BQX9)
  dTDP-beta-L-rhamnose + NADP(+) = dTDP-4-dehydro-beta-L-rhamnose + NADPH + H(+) [RHEA:21796]
